Organism: Spirodela polyrhiza
Source: MapMan bin assignment (MapMan store resource 545)

Genes assigned to this bin (1):
- spipo8g0047800

MapMan bin: Amino acid metabolism > amino acid degradation > aromatic amino acids > tyrosine > homogentisate dioxygenase (HGO)
Identifier: 4.6.8.4.2
Parent bin: Amino acid metabolism > amino acid degradation > aromatic amino acids > tyrosine
